LPS lipid A biosynthesis in Tateyamaria omphalii

Class: Bacterial outer membrane biogenesis. Proteins placed by automatic annotation (unreviewed entries).

Member: glucosamine-1-phosphate N-acetyltransferase (EC 2.3.1.157); UDP-N-acetylglucosamine diphosphorylase (EC 2.7.7.23). Genes: glmU (BWR18_08870, A0A1P8MUV3)
  alpha-D-glucosamine 1-phosphate + acetyl-CoA = N-acetyl-alpha-D-glucosamine 1-phosphate + CoA + H(+) [RHEA:13725]
  N-acetyl-alpha-D-glucosamine 1-phosphate + UTP + H(+) = UDP-N-acetyl-alpha-D-glucosamine + diphosphate [RHEA:13509]
